MapMan bin: Cell wall organisation > pectin > rhamnogalacturonan I > modification and degradation > rhamnogalacturonan-I O-acetyltransferase (TBL)
Species: Brassica oleracea
Database: MapMan bin assignment (PLAZA 5.0)
Identifier: 21.3.2.2.2
Parent bin: Cell wall organisation > pectin > rhamnogalacturonan I > modification and degradation

Genes assigned to this bin (3):
- BolC9t58574H
- BolC5t34777H
- BolC3t16479H
